MapMan bin: Protein modification > glycosylation > N-linked glycosylation > dolichol-phosphate-glucose synthase (ALG5)
Species: Eragrostis curvula
Database: MapMan bin assignment (PLAZA 5.0)
Identifier: 18.1.1.3
Parent bin: Protein modification > glycosylation > N-linked glycosylation

Genes assigned to this bin (2):
- EJB05_51500
- EJB05_03812
